7-cyano-7-deazaguanine biosynthesis in Algoriphagus locisalis

Class: Purine metabolism. Proteins placed by automatic annotation (unreviewed entries).

Member: 6-carboxytetrahydropterin synthase (EC 4.1.2.50). Genes: SAMN04489724_1383 (A0A1I6ZP02), SAMN04489724_2506 (A0A1I7BKX3)
  7,8-dihydroneopterin 3'-triphosphate + H2O = 6-carboxy-5,6,7,8-tetrahydropterin + triphosphate + acetaldehyde + 2 H(+) [RHEA:27966]
Member: 7-carboxy-7-deazaguanine synthase (EC 4.3.99.3). Genes: queE (SAMN04489724_1390, A0A1I6ZPF9)
  6-carboxy-5,6,7,8-tetrahydropterin + H(+) = 7-carboxy-7-carbaguanine + NH4(+) [RHEA:27974]
